MapMan bin: Protein biosynthesis > organelle machinery > translation termination > peptide chain release factor (PrfB)
Species: Asparagus officinalis
Database: MapMan bin assignment (PLAZA 5.0)
Identifier: 17.7.5.2
Parent bin: Protein biosynthesis > organelle machinery > translation termination

Genes assigned to this bin (2):
- evm.TU.AsparagusV1_04.1908.V1.1
- evm.TU.AsparagusV1_05.153.V1.1
